Pathway: beta-Alanine metabolism - Shewanella sedimentimangrovi
KEGG pathway ssem00410
Organism: Shewanella sedimentimangrovi (Prokaryotes > Bacteria > other Gammaproteobacteria > Shewanella)
Derived from the reference map by orthology, which does not show that the pathway is active here.
Only part of this genome's gene assignments is listed here.
Class: Metabolism > Metabolism of other amino acids

## Reactions
Propenoyl-CoA <=> 3-Hydroxypropionyl-CoA. 3-Hydroxypropionyl-CoA <=> Propenoyl-CoA + H2O (R03045, EC 4.2.1.17). Catalysed by 3-hydroxyacyl-CoA dehydrogenase / enoyl-CoA hydratase / 3-hydroxybutyryl-CoA epimerase: fadJ (JYB85_11390); 3-hydroxyacyl-CoA dehydrogenase / enoyl-CoA hydratase / 3-hydroxybutyryl-CoA epimerase / enoyl-CoA isomerase: fadB (JYB85_00095).
3-Oxopropanoate => Acetyl-CoA. 3-Oxopropanoate + CoA + NAD+ <=> Acetyl-CoA + CO2 + NADH + H+ (R00705, EC 1.2.1.18, 1.2.1.27). Catalysed by malonate-semialdehyde dehydrogenase (acetylating) / methylmalonate-semialdehyde dehydrogenase: JYB85_05950.
3-Oxopropanoate => Acetyl-CoA. 3-Oxopropanoate + CoA + NADP+ <=> Acetyl-CoA + CO2 + NADPH + H+ (R00706, EC 1.2.1.18). Catalysed by malonate-semialdehyde dehydrogenase (acetylating) / methylmalonate-semialdehyde dehydrogenase: JYB85_05950.
beta-Alanine <=> 3-Oxopropanoate. beta-Alanine + 2-Oxoglutarate <=> 3-Oxopropanoate + L-Glutamate (R00908, EC 2.6.1.19). Catalysed by 4-aminobutyrate aminotransferase / (S)-3-amino-2-methylpropionate transaminase / 5-aminovalerate transaminase: gabT (JYB85_03600).
beta-Alanine => Pantothenate. ATP + (R)-Pantoate + beta-Alanine <=> AMP + Diphosphate + Pantothenate (R02473, EC 6.3.2.1). Catalysed by pantoate--beta-alanine ligase: JYB85_14625.
